Riboflavin biosynthesis in Eubacterium maltosivorans

Class: Cofactor biosynthesis. Proteins placed by automatic annotation (unreviewed entries).

Sub-pathway: 2-hydroxy-3-oxobutyl phosphate from D-ribulose 5-phosphate
Step 1 of 1: 3,4-dihydroxy-2-butanone-4-phosphate synthase (EC 4.1.99.12); GTP cyclohydrolase II (EC 3.5.4.25). Genes: ribBA (CPZ25_003910, A0A4P9C723)
  D-ribulose 5-phosphate = (2S)-2-hydroxy-3-oxobutyl phosphate + formate + H(+) [RHEA:18457]
  GTP + 4 H2O = 2,5-diamino-6-hydroxy-4-(5-phosphoribosylamino)-pyrimidine + formate + 2 phosphate + 3 H(+) [RHEA:23704]

Sub-pathway: 5-amino-6-(D-ribitylamino)uracil from GTP
Step 2 of 4: diaminohydroxyphosphoribosylaminopyrimidine deaminase (EC 3.5.4.26); 5-amino-6-(5-phosphoribosylamino)uracil reductase (EC 1.1.1.193). Genes: ribD (CPZ25_003920, A0A4P9C585)
  2,5-diamino-6-hydroxy-4-(5-phosphoribosylamino)-pyrimidine + H2O + H(+) = 5-amino-6-(5-phospho-D-ribosylamino)uracil + NH4(+) [RHEA:21868]
  5-amino-6-(5-phospho-D-ribitylamino)uracil + NADP(+) = 5-amino-6-(5-phospho-D-ribosylamino)uracil + NADPH + H(+) [RHEA:17845]

Sub-pathway: riboflavin from 2-hydroxy-3-oxobutyl phosphate and 5-amino-6-(D-ribitylamino)uracil
Step 1 of 2: 6,7-dimethyl-8-ribityllumazine synthase (EC 2.5.1.78). Genes: ribH (CPZ25_003905, A0A4P9C573)
  (2S)-2-hydroxy-3-oxobutyl phosphate + 5-amino-6-(D-ribitylamino)uracil = 6,7-dimethyl-8-(1-D-ribityl)lumazine + phosphate + 2 H2O + H(+) [RHEA:26152]
